Pathway: Cyanoamino acid metabolism - Brenneria rubrifaciens
KEGG pathway brb00460
Organism: Brenneria rubrifaciens (Prokaryotes > Bacteria > Enterobacteria > Brenneria)
Genes are placed on KEGG's reference pathway by orthology. The organism may not use every step.
Class: Metabolism > Metabolism of other amino acids

Reactions:
* L-Asparagine => L-Aspartate. L-Asparagine + H2O <=> L-Aspartate + Ammonia (R00485, EC 3.5.1.1). Catalysed by L-asparaginase: EH207_09185; L-asparaginase / beta-aspartyl-peptidase: EH207_15455.
* 3-Cyano-L-alanine => gamma-Glutamyl-beta-cyanoalanine. 3-Cyano-L-alanine + L-Glutamate <=> gamma-Glutamyl-beta-cyanoalanine + H2O (R03970, EC 2.3.2.2). Catalysed by gamma-glutamyltranspeptidase / glutathione hydrolase: EH207_12530.
* 3-Aminopropiononitrile => gamma-Glutamyl-beta-aminopropiononitrile. 3-Aminopropiononitrile + L-Glutamate <=> gamma-Glutamyl-beta-aminopropiononitrile + H2O (R03971, EC 2.3.2.2). Catalysed by gamma-glutamyltranspeptidase / glutathione hydrolase: EH207_12530.
* Dhurrin => (S)-4-Hydroxymandelonitrile. Dhurrin + H2O <=> (S)-4-Hydroxymandelonitrile + beta-D-Glucose (R10035, EC 3.2.1.21). Catalysed by beta-glucosidase: bglX (EH207_10700).
* Glycine <=> L-Serine. 5,10-Methylenetetrahydrofolate + Glycine + H2O <=> Tetrahydrofolate + L-Serine (R00945, EC 2.1.2.1). Catalysed by glycine hydroxymethyltransferase: EH207_12925.
* Prunasin => Mandelonitrile. Prunasin + H2O <=> Mandelonitrile + D-Glucose (R02558, EC 3.2.1.21). Catalysed by beta-glucosidase: bglX.
* Amygdalin => Prunasin. Prunasin + D-Glucose <=> Amygdalin + H2O (R02985, EC 3.2.1.21). Catalysed by beta-glucosidase: bglX.
* Lotaustralin => (2R)-2-Hydroxy-2-methylbutanenitrile. Lotaustralin + H2O <=> (2R)-2-Hydroxy-2-methylbutanenitrile + beta-D-Glucose (R10039, EC 3.2.1.21). Catalysed by beta-glucosidase: bglX.
* Linamarin => Acetone cyanohydrin. Linamarin + H2O <=> Acetone cyanohydrin + beta-D-Glucose (R10040, EC 3.2.1.21). Catalysed by beta-glucosidase: bglX.
